Path2Models BMID000000142685: Biotin metabolism
Organism: Exiguobacterium antarcticum (strain B7)
10 reactions and 8 genes.
The model assigns no subsystems; reactions are grouped by the KEGG pathway of their KEGG reaction, so a group may be only a fragment of its pathway. Arrows are two-way because the pipeline did not curate directions.

- H(+) + AMP + Holo-[carboxylase] <-> biotinyl-5'-AMP + Apo-[carboxylase] in the intracellular. Biotinyl-5'-AMP:apo-[carboxylase] ligase (AMP-forming) (EC 6.3.4.10, 6.3.4.11, 6.3.4.15, 6.3.4.9), encoded by Eab7_1631.
- H(+) + ATP + biotin <-> diphosphate(3-) + biotinyl-5'-AMP in the intracellular. biotin:CoA ligase (AMP-forming) (EC 6.2.1.11, 6.3.4.10, 6.3.4.11, 6.3.4.15, 6.3.4.9), encoded by Eab7_1631.
- H(+) + NADPH + 3-Ketoglutaryl-[acp] methyl ester <-> NADP(+) + 3-Hydroxyglutaryl-[acp] methyl ester in the intracellular. 3-hydroxyglutaryl-[acp]-methyl-ester:NADP+ oxidoreductase (EC 1.1.1.100), encoded by Eab7_0993 or Eab7_1520 or Eab7_1759 or Eab7_2068.
- H2O + Enoylglutaryl-[acp] methyl ester <-> 3-Hydroxyglutaryl-[acp] methyl ester in the intracellular. 3-hydroxyglutaryl-[acp]-methyl-ester hydro-lyase (EC 4.2.1.59), encoded by Eab7_2463.
- H(+) + NADPH + Enoylglutaryl-[acp] methyl ester <-> NADP(+) + Glutaryl-[acp] methyl ester in the intracellular. glutaryl-[acp]-methyl-ester:NADP+ oxidoreductase (EC 1.3.1.10), encoded by Eab7_1885.
- CO(2) + holo-[acyl-carrier protein] + 3-Ketopimeloyl-[acp] methyl ester <-> carboxyacetyl-[acyl-carrier protein] + Glutaryl-[acp] methyl ester in the intracellular. glutaryl-[acp]-methyl-ester:malonyl-[acyl-carrier protein] C-acyltransferase (decarboxylating) (EC 2.3.1.179, 2.3.1.41), encoded by Eab7_1910.
- CO(2) + holo-[acyl-carrier protein] + 3-Ketoglutaryl-[acp] methyl ester <-> carboxyacetyl-[acyl-carrier protein] + Malonyl-[acp] methyl ester in the intracellular. malonyl-[acyl-carrier protein]-methyl-ester:malonyl-[acyl-carrier protein] C-acyltransferase (EC 2.3.1.179, 2.3.1.41), encoded by Eab7_1910.
- H(+) + NADPH + 3-Ketopimeloyl-[acp] methyl ester <-> NADP(+) + 3-Hydroxypimeloyl-[acp] methyl ester in the intracellular. 3-hydroxypimeloyl-[acp]-methyl-ester:NADP+ oxidoreductase (EC 1.1.1.100), encoded by Eab7_0993 or Eab7_1520 or Eab7_1759 or Eab7_2068.
- H2O + Enoylpimeloyl-[acp] methyl ester <-> 3-Hydroxypimeloyl-[acp] methyl ester in the intracellular. 3-hydroxypimeloyl-[acp]-methyl-ester hydro-lyase (EC 4.2.1.59), encoded by Eab7_2463.
- H(+) + NADPH + Enoylpimeloyl-[acp] methyl ester <-> Pimelyl-[acyl-carrier protein] methyl ester + NADP(+) in the intracellular. pimelyl-[acyl-carrier protein]-methyl-ester:NADP+ oxidoreductase (EC 1.3.1.10), encoded by Eab7_1885.

Genes: Eab7_1631, Eab7_0993, Eab7_1520, Eab7_1759, Eab7_2068, Eab7_2463, Eab7_1885, Eab7_1910